MapMan bin: Phytohormone action > auxin > biosynthesis > indole-3-acetamide (IAM) pathway > indole-3-acetamide hydrolase *(AMI1)
Species: Solanum tuberosum
Database: MapMan bin assignment (Mercator4 v7, UniTato)
Identifier: 10.2.1.2.1
Parent bin: Phytohormone action > auxin > biosynthesis > indole-3-acetamide (IAM) pathway

Genes assigned to this bin (1):
- Soltu.DM.10G021000
